AGORA2 Mitsuokella multacida DSM 20544: Phenylalanine metabolism
Organism: Mitsuokella multacida DSM 20544
11 reactions and 13 genes.
Reactions are grouped by the subsystem they have in other AGORA2 strains.

reaction | equation | compartment | EC | gene rule | PMID
L-Arogenate hydro-lyase | L-Arogenate + H+ -> CO2 + H2O + L-phenylalanine | cytoplasm | 4.2.1.51 | 500635.8.1965_13_12.peg | -
Phenylalanine Transaminase | 2-Oxoglutarate + L-phenylalanine <-> L-glutamate + keto-phenylpyruvate | cytoplasm | 2.6.1.1, 2.6.1.42, 2.6.1.5, 2.6.1.57, 2.6.1.58, 2.6.1.9 | 500635.8.1003_21_16.peg or 500635.8.1003_21_16.peg or 500635.8.1185_20.peg or 500635.8.248_21_16.peg or 500635.8.248_21_16.peg | -
chorismate synthase | 5-O-(1-Carboxyvinyl)-3-phosphoshikimate -> chorismate + phosphate | cytoplasm | 4.2.3.5 | 500635.8.1875.peg | -
chorismate mutase | chorismate -> Prephenate | cytoplasm | 5.4.99.5 | 500635.8.1721_11.peg | -
L-arogenate:2-oxoglutarate aminotransferase | L-Arogenate + Oxaloacetate <-> L-aspartate + Prephenate | cytoplasm | 2.6.1.57 | 500635.8.1003_21_16.peg or 500635.8.1003_21_16.peg or 500635.8.1185_20.peg or 500635.8.248_21_16.peg or 500635.8.248_21_16.peg | -
prephenate dehydratase | H+ + Prephenate -> CO2 + H2O + keto-phenylpyruvate | cytoplasm | 4.2.1.51 | 500635.8.1965_13_12.peg or 500635.8.669_13.peg | -
3-deoxy-D-arabino-heptulosonate 7-phosphate synthetase | D-Erythrose 4-phosphate + H2O + Phosphoenolpyruvate -> 2-Dehydro-3-deoxy-D-arabino-heptonate 7-phosphate + phosphate | cytoplasm | 4.1.2.15 | 500635.8.peg.207 and 500635.8.peg.258 | -
3-dehydroquinate synthase | 2-Dehydro-3-deoxy-D-arabino-heptonate 7-phosphate -> 3-Dehydroquinate + phosphate | cytoplasm | 4.2.3.4 | 500635.8.peg.1877 | -
3-dehydroquinate dehydratase, irreversible | 3-Dehydroquinate -> 3-Dehydroshikimate + H2O | cytoplasm | 4.2.1.10 | 500635.8.peg.922 | -
shikimate dehydrogenase | 3-Dehydroshikimate + H+ + NADPH <-> NADP+ + Shikimate | cytoplasm | 1.1.1.25 | 500635.8.peg.1050 | -
shikimate kinase | ATP + Shikimate -> ADP + H+ + Shikimate 5-phosphate | cytoplasm | 2.7.1.71 | 500635.8.1876_1.peg | -

Genes: 500635.8.1965_13_12.peg, 500635.8.1721_11.peg, 500635.8.1875.peg, 500635.8.peg.207, 500635.8.peg.258, 500635.8.peg.1877, 500635.8.peg.922, 500635.8.1003_21_16.peg, 500635.8.1185_20.peg, 500635.8.248_21_16.peg, 500635.8.669_13.peg, 500635.8.peg.1050, 500635.8.1876_1.peg